A KEGG organism pathway
Organism: Sulfuricella denitrificans (Prokaryotes > Bacteria > Betaproteobacteria > Sulfuricella)
The steps and any description are KEGG's general ones. This genome's genes are matched to them by orthology.

## Genes
* SCD_n01822: single-stranded-DNA-specific exonuclease RecJ [K07462; EC 3.1.-.-]
* SCD_n00654: single-strand-binding protein [K03111]
* SCD_n01407: DNA repair protein RecO [K03584]
* recR (SCD_n01512): recombination protein RecR [K06187]
* recA (SCD_n00848): recombinase A [K03553]
* SCD_n00044: DNA polymerase I [K02335; EC 2.7.7.7]
* ruvA (SCD_n00670): holliday junction DNA helicase RuvA [K03550]
* ruvB (SCD_n00671): holliday junction DNA helicase RuvB [K03551; EC 5.6.2.4]
* ruvC (SCD_n00669): crossover junction endodeoxyribonuclease RuvC [K01159; EC 3.1.21.10]
* recG (SCD_n00508): ATP-dependent DNA helicase RecG [K03655; EC 5.6.2.4]
* SCD_n01875: DNA-directed DNA polymerase III, alpha subunit [K02337; EC 2.7.7.7]
* SCD_n00002: DNA polymerase III beta chain [K02338; EC 2.7.7.7]
* dnaX (SCD_n01510): DNA-directed DNA polymerase [K02343; EC 2.7.7.7]
* SCD_n00055: DNA polymerase III subunit delta [K02340; EC 2.7.7.7]
* SCD_n01526: DNA polymerase III subunit delta' [K02341; EC 2.7.7.7]
* SCD_n00242: DNA polymerase III [K02342; EC 2.7.7.7]
* SCD_n00480: exonuclease [K02342; EC 2.7.7.7]
* SCD_n01168: DNA polymerase III subunit epsilon [K02342; EC 2.7.7.7]
* SCD_n00995: DNA polymerase III subunit epsilon [K02342; EC 2.7.7.7]
* SCD_n00810: DNA polymerase III chi subunit, HolC [K02339; EC 2.7.7.7]
* SCD_n03010: primosomal protein N' [K04066; EC 5.6.2.4]
* SCD_n01791: single-strand-binding protein/primosomal replication protein n [K02686]

This pathway is Homologous recombination - Sulfuricella denitrificans.
KEGG pathway sdr03440
Class: Genetic Information Processing > Replication and repair
